Glycerophospholipid metabolism - Streptomyces violaceus
KEGG pathway sjn00564
Organism: Streptomyces violaceus (Prokaryotes > Bacteria > Actinomycetota > Streptomyces)
Projected from a reference pathway through KEGG orthologs, so not all of it need apply to this organism.
Class: Metabolism > Lipid metabolism

## Phosphatidylcholine (PC) biosynthesis, PE => PC (module M00091, complete in this genome)
(1) Phosphatidylethanolamine => Phosphatidyl-N-methylethanolamine. S-Adenosyl-L-methionine + Phosphatidylethanolamine <=> S-Adenosyl-L-homocysteine + Phosphatidyl-N-methylethanolamine (R02056, EC 2.1.1.17). Catalysed by phosphatidylethanolamine/phosphatidyl-N-methylethanolamine N-methyltransferase: RI060_18570, RI060_24300.
(2) Phosphatidyl-N-methylethanolamine => Phosphatidyl-N-dimethylethanolamine. S-Adenosyl-L-methionine + Phosphatidyl-N-methylethanolamine <=> S-Adenosyl-L-homocysteine + Phosphatidyl-N-dimethylethanolamine (R03424, EC 2.1.1.71). Catalysed by phosphatidylethanolamine/phosphatidyl-N-methylethanolamine N-methyltransferase: RI060_18570, RI060_24300.
(3) Phosphatidyl-N-dimethylethanolamine => Phosphatidylcholine. S-Adenosyl-L-methionine + Phosphatidyl-N-dimethylethanolamine <=> S-Adenosyl-L-homocysteine + Phosphatidylcholine (R01320, EC 2.1.1.71). Catalysed by phosphatidylethanolamine/phosphatidyl-N-methylethanolamine N-methyltransferase: RI060_18570, RI060_24300.

## Phosphatidylethanolamine (PE) biosynthesis, PA => PS => PE (module M00093, complete in this genome)
(1) Phosphatidate => CDP-diacylglycerol. CTP + Phosphatidate <=> Diphosphate + CDP-diacylglycerol (R01799, EC 2.7.7.41). Catalysed by phosphatidate cytidylyltransferase: RI060_11415.
(2) CDP-diacylglycerol => Phosphatidylserine. CDP-diacylglycerol + L-Serine <=> CMP + Phosphatidylserine (R01800, EC 2.7.8.8). Catalysed by CDP-diacylglycerol---serine O-phosphatidyltransferase: pssA (RI060_07385).
(3) Phosphatidylserine => Phosphatidylethanolamine. Phosphatidylserine <=> Phosphatidylethanolamine + CO2 (R02055, EC 4.1.1.65). Catalysed by phosphatidylserine decarboxylase: RI060_07380.

## Further reactions
  1,2-Diacyl-sn-glycerol => Phosphatidate. ATP + 1,2-Diacyl-sn-glycerol <=> ADP + Phosphatidate (R02240, EC 2.7.1.107). Catalysed by diacylglycerol kinase (ATP): RI060_34300.
  Phosphatidylcholine => Choline phosphate + 1,2-Diacyl-sn-glycerol. Phosphatidylcholine + H2O <=> 1,2-Diacyl-sn-glycerol + Choline phosphate (R01312, EC 3.1.4.3). Catalysed by phospholipase C: RI060_06140.
  sn-Glycero-3-phosphocholine => sn-Glycerol 3-phosphate + Choline. sn-Glycero-3-phosphocholine + H2O <=> Choline + sn-Glycerol 3-phosphate (R01030, EC 3.1.4.46). Catalysed by glycerophosphoryl diester phosphodiesterase: RI060_21560, RI060_27705, RI060_32280, RI060_34650, RI060_35405, RI060_38120, RI060_07050, RI060_11240, RI060_30405.
  sn-Glycerol 3-phosphate <=> Glycerone phosphate. sn-Glycerol 3-phosphate + NAD+ <=> Glycerone phosphate + NADH + H+ (R00842, EC 1.1.1.94). Catalysed by glycerol-3-phosphate dehydrogenase (NAD(P)+): RI060_11705.
  1-Acyl-sn-glycerol 3-phosphate => Phosphatidate. Phosphatidate + CoA <=> 1-Acyl-sn-glycerol 3-phosphate + Acyl-CoA (R02241, EC 2.3.1.51). Catalysed by 1-acyl-sn-glycerol-3-phosphate acyltransferase: RI060_31340, RI060_33565, RI060_34645, RI060_36560.
  Glycerone phosphate => sn-Glycerol 1-phosphate. sn-Glycerol 1-phosphate + NAD+ <=> Glycerone phosphate + NADH + H+ (R05679, EC 1.1.1.261). Catalysed by glycerol-1-phosphate dehydrogenase [NAD(P)+]: RI060_05795.
  Glycerone phosphate => sn-Glycerol 1-phosphate. sn-Glycerol 1-phosphate + NADP+ <=> Glycerone phosphate + NADPH + H+ (R05680, EC 1.1.1.261). Catalysed by glycerol-1-phosphate dehydrogenase [NAD(P)+]: RI060_05795.
  sn-Glycerol 3-phosphate <=> Glycerone phosphate. sn-Glycerol 3-phosphate + NADP+ <=> Glycerone phosphate + NADPH + H+ (R00844, EC 1.1.1.94). Catalysed by glycerol-3-phosphate dehydrogenase (NAD(P)+): RI060_11705.
  sn-Glycerol 3-phosphate <=> Glycerone phosphate. sn-Glycerol 3-phosphate + FAD <=> Glycerone phosphate + FADH2 (R00848, EC 1.1.5.3). Catalysed by glycerol-3-phosphate dehydrogenase: RI060_15865, RI060_34150.
  Phosphatidylethanolamine => Ethanolamine phosphate + 1,2-Diacyl-sn-glycerol. Phosphatidylethanolamine + H2O <=> 1,2-Diacyl-sn-glycerol + Ethanolamine phosphate (R02052, EC 3.1.4.3). Catalysed by phospholipase C: RI060_06140.
  sn-Glycero-3-phosphoethanolamine => Ethanolamine + sn-Glycerol 3-phosphate. sn-Glycero-3-phosphoethanolamine + H2O <=> Ethanolamine + sn-Glycerol 3-phosphate (R01470, EC 3.1.4.46). Catalysed by glycerophosphoryl diester phosphodiesterase: RI060_21560, RI060_27705, RI060_32280, RI060_34650, RI060_35405, RI060_38120, RI060_07050, RI060_11240, RI060_30405.
  CDP-diacylglycerol => Phosphatidylglycerophosphate. CDP-diacylglycerol + sn-Glycerol 3-phosphate <=> CMP + Phosphatidylglycerophosphate (R01801, EC 2.7.8.5). Catalysed by CDP-diacylglycerol---glycerol-3-phosphate 3-phosphatidyltransferase: RI060_34895, pgsA (RI060_10850).
  Phosphatidylglycerol => 1,2-Diacyl-sn-glycerol + 1,2-Diacyl-sn-glycerol. Phosphatidylglycerol + H2O <=> 1,2-Diacyl-sn-glycerol + sn-Glycerol 3-phosphate (R02027, EC 3.1.4.3). Catalysed by phospholipase C: RI060_06140.
  CDP-diacylglycerol + Phosphatidylglycerol => Cardiolipin. Phosphatidylglycerol + CDP-diacylglycerol <=> Cardiolipin + CMP (R02030, EC 2.7.8.41). Catalysed by cardiolipin synthase (CMP-forming): RI060_35620.

## Modules complete in this genome
  Phosphatidylcholine (PC) biosynthesis, PE => PC (M00091)
  Phosphatidylethanolamine (PE) biosynthesis, PA => PS => PE (M00093)
